Tyrosine metabolism - Methylotuvimicrobium buryatense
KEGG pathway mbur00350
Organism: Methylotuvimicrobium buryatense (Prokaryotes > Bacteria > other Gammaproteobacteria > Methylotuvimicrobium)
Genes are placed on KEGG's reference pathway by orthology. The organism may not use every step.
Class: Metabolism > Amino acid metabolism

Reactions
* L-Tyrosine <=> 3-(4-Hydroxyphenyl)pyruvate. L-Tyrosine + 2-Oxoglutarate <=> 3-(4-Hydroxyphenyl)pyruvate + L-Glutamate (R00734, EC 2.6.1.1, 2.6.1.9). Catalysed by aspartate aminotransferase: EQU24_07340; histidinol-phosphate aminotransferase: EQU24_03120, EQU24_14385.
* 3-(4-Hydroxyphenyl)pyruvate <=> 2-Hydroxy-3-(4-hydroxyphenyl)propenoate (R03342, EC 5.3.2.1). Catalysed by phenylpyruvate tautomerase: EQU24_19420.
* 2,4-Dihydroxyhept-2-enedioate => Succinate semialdehyde. Succinate semialdehyde + Pyruvate <=> 2,4-Dihydroxyhept-2-enedioate (R01647, EC 4.1.2.52). Catalysed by 4-hydroxy-2-oxoheptanedioate aldolase: EQU24_18495.
* Succinate semialdehyde => Succinate. Succinate semialdehyde + NAD+ + H2O <=> Succinate + NADH + H+ (R00713, EC 1.2.1.16). Catalysed by succinate-semialdehyde dehydrogenase / glutarate-semialdehyde dehydrogenase: EQU24_11680, EQU24_21755.
* Succinate semialdehyde => Succinate. Succinate semialdehyde + NADP+ + H2O <=> Succinate + NADPH + H+ (R00714, EC 1.2.1.16, 1.2.1.79). Catalysed by succinate-semialdehyde dehydrogenase / glutarate-semialdehyde dehydrogenase: EQU24_11680, EQU24_21755.
